Cell wall organisation > pectin > modification and degradation > pectin acetylesterase
Dioscorea dumetorum, MapMan bin assignment (PLAZA 5.0)

Identifier: 21.3.5.4
Parent bin: Cell wall organisation > pectin > modification and degradation

Genes assigned to this bin (7):
DDU010G0003, DDU059G0385, DDU256G0178, DDU272G0032, DDU341G0003, DDU479G0017, DDU613G0330
